Biotin biosynthesis in Caldimicrobium thiodismutans TF1

Genome GCF_001548275.1 (Thermodesulfobacteriota); 2 of 8 orthologous groups present.

- UbiE, Ubiquinone/menaquinone biosynthesis C-methylase UbiE/MenG (COG2226): THC_RS00695 (WP_068511888.1, 193 aa), THC_RS01185 (WP_068512164.1, 241 aa), THC_RS02670 (WP_068512959.1, 287 aa), THC_RS03575 (WP_068513453.1, 208 aa), THC_RS03790 (WP_068513571.1, 405 aa), THC_RS05930 (WP_068514716.1, 218 aa), THC_RS09480 (WP_082706263.1, 688 aa)
- BirA2, Biotin-protein ligase (COG0340; EC 6.3.4.15): THC_RS01325 (WP_148638801.1, 314 aa), THC_RS09000 (WP_068516425.1, 253 aa)
  biotin + L-lysyl-[protein] + ATP = N(6)-biotinyl-L-lysyl-[protein] + AMP + diphosphate + H(+)
Not found in this genome: CypX (COG2124), BioW (COG1424), BioF (COG0156), BioA (COG0161), BioD (COG0132), BioB (COG0502)
